Organism: Citrus sinensis
Source: SweetorangeCyc enzyme list, placed on PMN pathways by enzyme name (computationally predicted pathway/genome database)

Reactions in order:
1. UDP + a reduced thioredoxin => dUDP + an oxidized thioredoxin + H2O (EC 1.17.4.1)
   enzyme: ribonucleoside-diphosphate reductase, encoded by ORANGE1.1G003575M.G, ORANGE1.1G039934M.G, ORANGE1.1G040427M.G, ORANGE1.1G003561M.G, ORANGE1.1G018948M.G, ORANGE1.1G003602M.G
2. ATP + dUDP => ADP + dUTP (EC 2.7.4.6)
   no enzyme is linked to this step in the database
3. dUTP + H2O => H+ + dUMP + diphosphate (EC 3.6.1.23, 3.6.1.9)
   enzyme: dUTP diphosphatase, encoded by ORANGE1.1G029402M.G, ORANGE1.1G027765M.G
4. a 5,10-methylenetetrahydrofolate + dUMP => dTMP + a 7,8-dihydrofolate (EC 2.1.1.45)
   enzyme: thymidylate synthase, encoded by ORANGE1.1G024737M.G, ORANGE1.1G009747M.G
5. ATP + dTMP => ADP + dTDP (EC 2.7.4.12, 2.7.4.13, 2.7.4.9)
   enzyme: dTMP kinase, encoded by ORANGE1.1G025003M.G, ORANGE1.1G034836M.G, ORANGE1.1G010573M.G
6. ATP + dTDP => ADP + dTTP (EC 2.7.4.6)
   no enzyme is linked to this step in the database
7. H2O + CTP => H+ + phosphate + CDP (EC 3.6.1.15)
   no enzyme is linked to this step in the database
8. CDP + a reduced thioredoxin => dCDP + an oxidized thioredoxin + H2O (EC 1.17.4.1)
   enzyme: ribonucleoside-diphosphate reductase, encoded by ORANGE1.1G003575M.G, ORANGE1.1G039934M.G, ORANGE1.1G040427M.G, ORANGE1.1G003561M.G, ORANGE1.1G018948M.G, ORANGE1.1G003602M.G
9. ATP + dCDP => ADP + dCTP (EC 2.7.4.6)
   no enzyme is linked to this step in the database

Genes (13): ORANGE1.1G003575M.G, ORANGE1.1G039934M.G, ORANGE1.1G040427M.G, ORANGE1.1G003561M.G, ORANGE1.1G018948M.G, ORANGE1.1G003602M.G, ORANGE1.1G029402M.G, ORANGE1.1G027765M.G, ORANGE1.1G024737M.G, ORANGE1.1G009747M.G, ORANGE1.1G025003M.G, ORANGE1.1G034836M.G, ORANGE1.1G010573M.G

This is the pathway pyrimidine deoxyribonucleotides de novo biosynthesis I

Identifier: PWY-7184
Pathway class: Metabolic Clusters; Pyrimidine Deoxyribonucleotide De Novo Biosynthesis
Part of: superpathway of pyrimidine deoxyribonucleotides de novo biosynthesis; superpathway of pyrimidine deoxyribonucleotides de novo biosynthesis (E. coli)
Evidence in the reference record: experimental

Summary (from the reference record of this pathway):
General Background Pyrimidine and purine nucleoside triphosphates are the activated precursors of DNA and RNA. The pyrimidine deoxyribonucleoside triphosphates dCTP and dTTP are incorporated into DNA while the ribonucleoside triphosphates CTP and UTP are incorporated into RNA. In addition, their diphosphates form activated derivatives of other molecules, such as UDP-α-D-glucose, CMP-3-deoxy-β-D-manno-octulosonate and dTDP-α-D-fucopyranose, for use in biosynthesis of polysaccharides, glycoproteins and phospholipids [PMID 9576794, 12369616, 16024685, 16669783]. In addition to de novo biosynthesis, salvage pathways reutilize exogenous free bases and nucleosides and some of the resulting pyrimidine nucleotides can enter the de novo biosynthesis pathways (see pyrimidine ribonucleosides salvage I, pyrimidine nucleobases salvage I and pyrimidine deoxyribonucleosides salvage). The de novo biosynthetic pathways consume relatively large amounts of high energy phosphate and reducing power, and thus organisms prefer to use salvage pathways when possible. However, the de novo biosynthetic pathways are necessary when exogenous precursors are limiting. In order to conserve resources, the de novo pathways are regulated both by allosteric enzymes and at the gene expression level. These essential, evolutionarily conserved biosynthetic and salvage pathways are found in both prokaryotes and eukaryotes. About This Pathway The pathway shown here illustrates the most common route in which pyrimidine ribonucleotides (CDP and UDP) are converted to their corresponding deoxyribonucleotides, and the DNA-specific thymine deoxyribonucleoside triphosphate dTTP is formed. It is found in archaea, bacteria, fungi, plants and animals. Deoxyribonucleotides are synthesized by reduction of ribonucleotides at the C2' position, which in this pathway is catalyzed by the rate-limiting enzyme EC 1.17.4.1, ribonucleoside-diphosphate reductase. Since this enzyme, which plays a central role in DNA replication and repair, can only perform the reduction of nucleoside-diphosphates, the conversion of the product of de novo biosynthesis, UMP, to a deoxyuridine form requires phosphorylation to UDP followed by reduction to dUDP. Likewise, reduction of the first cytidine-nucleotide that is formed de novo, CTP, to a deoxycytidine form requires dephosphorylation to CDP followed by reduction to dCDP. Formation of the DNA-specific end product dTTP requires reductive methylation of dUMP to dTMP by 5,10-methylenetetrahydropteroyl mono-L-glutamate catalyzed by thymidylate synthase, EC 2.1.1.45 (some organisms have an alternative enzyme, as described in pyrimidine deoxyribonucleotides de novo biosynthesis III). The enzyme only accepts the mono-phosphorylated form dUMP. Thus, the first deoxyuridine nucleotide that is formed, dUDP, needs to be converted to the monophosphate form before it can be reduced/methylated. This is achieved in two steps - phosphorylation to dUTP, followed by the removal of a diphosphate group, resulting in dUMP. Once dTMP is formed, two phosphorylations follow to form dTTP. The first step is catalyzed by the highly specific thymidylate kinase, while the second step is catalyzed by the broad substrate range enzyme nucleoside diphosphate kinase. In organisms that contain the enzyme dCTP deaminase (EC 3.5.4.13"), a second route forms dUMP from dCDP (see pyrimidine deoxyribonucleotides de novo biosynthesis II).
